# Kaladp0093s0085 targets

Organism: Kalanchoe laxiflora
Source: PlantRegMap
Method: promoter scan with the factor's binding motif, no further support

Genes with the motif in their promoter (633):
Kaladp0001s0043, Kaladp0001s0095, Kaladp0001s0107, Kaladp0001s0166, Kaladp0001s0248, Kaladp0002s0026, Kaladp0002s0053, Kaladp0002s0129, Kaladp0003s0010, Kaladp0003s0060, Kaladp0003s0137, Kaladp0003s0166, Kaladp0006s0028, Kaladp0006s0056, Kaladp0006s0117, Kaladp0007s0097, Kaladp0008s0003, Kaladp0008s0079, Kaladp0008s0161, Kaladp0008s0226, Kaladp0008s0416, Kaladp0008s0466, Kaladp0008s0473, Kaladp0008s0504, Kaladp0008s0516,
Kaladp0008s0532, Kaladp0008s0569, Kaladp0008s0755, Kaladp0008s0797, Kaladp0008s0833, Kaladp0008s0892, Kaladp0008s0893, Kaladp0008s0896, Kaladp0009s0005, Kaladp0009s0016, Kaladp0009s0020, Kaladp0010s0010, Kaladp0010s0018, Kaladp0010s0069, Kaladp0010s0123, Kaladp0010s0147, Kaladp0010s0156, Kaladp0010s0170, Kaladp0010s0213, Kaladp0011s0001, Kaladp0011s0020, Kaladp0011s0022, Kaladp0011s0059, Kaladp0011s0088, Kaladp0011s0102,
Kaladp0011s0111, Kaladp0011s0125, Kaladp0011s0145, Kaladp0011s0160, Kaladp0011s0197, Kaladp0011s0199, Kaladp0011s0253, Kaladp0011s0263, Kaladp0011s0294, Kaladp0011s0322, Kaladp0011s0355, Kaladp0011s0468, Kaladp0011s0544, Kaladp0011s0558, Kaladp0011s0559, Kaladp0011s0765, Kaladp0011s0766, Kaladp0011s0799, Kaladp0011s0878, Kaladp0011s0922, Kaladp0011s0935, Kaladp0011s0996, Kaladp0011s1040, Kaladp0011s1085, Kaladp0011s1195,
Kaladp0011s1271, Kaladp0011s1309, Kaladp0011s1361, Kaladp0012s0034, Kaladp0012s0097, Kaladp0014s0042, Kaladp0015s0027, Kaladp0015s0097, Kaladp0015s0098, Kaladp0015s0168, Kaladp0015s0184, Kaladp0015s0205, Kaladp0016s0091, Kaladp0016s0171, Kaladp0016s0189, Kaladp0016s0252, Kaladp0016s0256, Kaladp0016s0328, Kaladp0016s0405, Kaladp0018s0043, Kaladp0018s0056, Kaladp0018s0066, Kaladp0018s0080, Kaladp0018s0081, Kaladp0018s0091,
Kaladp0018s0201, Kaladp0018s0289, Kaladp0018s0308, Kaladp0019s0004, Kaladp0019s0005, Kaladp0019s0028, Kaladp0019s0105, Kaladp0019s0146, Kaladp0020s0026, Kaladp0020s0070, Kaladp0020s0087, Kaladp0020s0090, Kaladp0020s0137, Kaladp0020s0175, Kaladp0020s0210, Kaladp0020s0211, Kaladp0022s0018, Kaladp0022s0019, Kaladp0022s0087, Kaladp0022s0133, Kaladp0022s0222, Kaladp0023s0005, Kaladp0023s0006, Kaladp0023s0010, Kaladp0023s0043,
Kaladp0023s0054, Kaladp0023s0077, Kaladp0024s0081, Kaladp0024s0115, Kaladp0024s0167, Kaladp0024s0223, Kaladp0024s0293, Kaladp0024s0331, Kaladp0024s0343, Kaladp0024s0393, Kaladp0024s0443, Kaladp0024s0452, Kaladp0024s0491, Kaladp0024s0540, Kaladp0024s0618, Kaladp0024s0656, Kaladp0024s0693, Kaladp0024s0740, Kaladp0024s0753, Kaladp0024s0784, Kaladp0024s0896, Kaladp0024s0959, Kaladp0024s0963, Kaladp0026s0014, Kaladp0026s0059,
Kaladp0026s0099, Kaladp0027s0001, Kaladp0027s0002, Kaladp0027s0010, Kaladp0027s0058, Kaladp0028s0050, Kaladp0028s0066, Kaladp0028s0069, Kaladp0028s0070, Kaladp0029s0099, Kaladp0029s0140, Kaladp0030s0011, Kaladp0030s0054, Kaladp0030s0066, Kaladp0030s0157, Kaladp0031s0014, Kaladp0031s0026, Kaladp0031s0042, Kaladp0032s0203, Kaladp0032s0242, Kaladp0032s0286, Kaladp0032s0313, Kaladp0032s0323, Kaladp0032s0329, Kaladp0032s0390,
Kaladp0032s0448, Kaladp0033s0006, Kaladp0033s0044, Kaladp0033s0104, Kaladp0033s0126, Kaladp0033s0152, Kaladp0033s0210, Kaladp0033s0214, Kaladp0033s0224, Kaladp0033s0255, Kaladp0033s0267, Kaladp0033s0275, Kaladp0034s0177, Kaladp0034s0179, Kaladp0035s0047, Kaladp0035s0086, Kaladp0036s0008, Kaladp0036s0018, Kaladp0036s0069, Kaladp0036s0072, Kaladp0036s0097, Kaladp0036s0112, Kaladp0036s0147, Kaladp0036s0150, Kaladp0036s0255,
Kaladp0037s0065, Kaladp0037s0067, Kaladp0037s0074, Kaladp0037s0191, Kaladp0037s0352, Kaladp0037s0395, Kaladp0037s0405, Kaladp0037s0424, Kaladp0037s0496, Kaladp0037s0500, Kaladp0038s0052, Kaladp0038s0090, Kaladp0038s0099, Kaladp0039s0084, Kaladp0039s0118, Kaladp0039s0214, Kaladp0039s0241, Kaladp0039s0282, Kaladp0039s0376, Kaladp0039s0416, Kaladp0039s0452, Kaladp0039s0476, Kaladp0039s0486, Kaladp0039s0530, Kaladp0039s0611,
Kaladp0039s0760, Kaladp0040s0131, Kaladp0040s0140, Kaladp0040s0260, Kaladp0040s0288, Kaladp0040s0339, Kaladp0040s0355, Kaladp0040s0356, Kaladp0040s0376, Kaladp0040s0411, Kaladp0040s0434, Kaladp0040s0711, Kaladp0040s0713, Kaladp0041s0013, Kaladp0041s0056, Kaladp0042s0002, Kaladp0042s0055, Kaladp0042s0099, Kaladp0042s0188, Kaladp0042s0269, Kaladp0042s0286, Kaladp0042s0292, Kaladp0042s0303, Kaladp0042s0322, Kaladp0043s0065,
Kaladp0043s0088, Kaladp0043s0170, Kaladp0043s0284, Kaladp0044s0005, Kaladp0045s0014, Kaladp0045s0034, Kaladp0045s0074, Kaladp0045s0125, Kaladp0045s0167, Kaladp0045s0191, Kaladp0045s0201, Kaladp0045s0303, Kaladp0045s0316, Kaladp0045s0424, Kaladp0045s0484, Kaladp0046s0043, Kaladp0046s0044, Kaladp0046s0103, Kaladp0046s0112, Kaladp0046s0131, Kaladp0046s0148, Kaladp0046s0150, Kaladp0046s0205, Kaladp0046s0229, Kaladp0047s0023,
Kaladp0047s0144, Kaladp0047s0154, Kaladp0047s0176, Kaladp0048s0022, Kaladp0048s0024, Kaladp0048s0037, Kaladp0048s0108, Kaladp0048s0207, Kaladp0048s0211, Kaladp0048s0314, Kaladp0048s0324, Kaladp0048s0393, Kaladp0048s0431, Kaladp0048s0438, Kaladp0048s0453, Kaladp0048s0662, Kaladp0048s0725, Kaladp0048s0751, Kaladp0049s0070, Kaladp0050s0033, Kaladp0050s0034, Kaladp0050s0102, Kaladp0050s0108, Kaladp0050s0153, Kaladp0050s0160,
Kaladp0050s0206, Kaladp0050s0251, Kaladp0050s0280, Kaladp0052s0030, Kaladp0053s0054, Kaladp0053s0119, Kaladp0053s0178, Kaladp0053s0183, Kaladp0053s0192, Kaladp0053s0209, Kaladp0053s0239, Kaladp0053s0274, Kaladp0053s0293, Kaladp0053s0298, Kaladp0053s0419, Kaladp0053s0438, Kaladp0053s0449, Kaladp0053s0455, Kaladp0053s0482, Kaladp0053s0498, Kaladp0053s0509, Kaladp0053s0543, Kaladp0053s0589, Kaladp0053s0611, Kaladp0054s0007,
Kaladp0054s0039, Kaladp0054s0079, Kaladp0055s0087, Kaladp0055s0151, Kaladp0055s0234, Kaladp0055s0248, Kaladp0055s0256, Kaladp0055s0372, Kaladp0055s0461, Kaladp0055s0468, Kaladp0055s0551, Kaladp0056s0062, Kaladp0056s0074, Kaladp0057s0103, Kaladp0058s0003, Kaladp0058s0106, Kaladp0058s0107, Kaladp0058s0151, Kaladp0058s0172, Kaladp0058s0238, Kaladp0058s0267, Kaladp0058s0341, Kaladp0058s0352, Kaladp0058s0601, Kaladp0058s0602,
Kaladp0059s0011, Kaladp0059s0019, Kaladp0059s0028, Kaladp0059s0136, Kaladp0059s0141, Kaladp0059s0169, Kaladp0059s0170, Kaladp0059s0203, Kaladp0059s0258, Kaladp0059s0310, Kaladp0059s0344, Kaladp0060s0009, Kaladp0060s0076, Kaladp0060s0077, Kaladp0060s0104, Kaladp0060s0107, Kaladp0060s0180, Kaladp0060s0191, Kaladp0060s0192, Kaladp0060s0199, Kaladp0060s0218, Kaladp0060s0305, Kaladp0060s0318, Kaladp0060s0409, Kaladp0060s0424,
Kaladp0060s0431, Kaladp0060s0445, Kaladp0060s0450, Kaladp0060s0465, Kaladp0061s0076, Kaladp0061s0098, Kaladp0061s0116, Kaladp0062s0096, Kaladp0062s0125, Kaladp0062s0189, Kaladp0062s0241, Kaladp0063s0036, Kaladp0063s0041, Kaladp0064s0013, Kaladp0064s0018, Kaladp0064s0052, Kaladp0064s0053, Kaladp0064s0094, Kaladp0064s0111, Kaladp0066s0017, Kaladp0066s0018, Kaladp0066s0031, Kaladp0066s0062, Kaladp0066s0115, Kaladp0066s0116,
Kaladp0066s0117, Kaladp0067s0067, Kaladp0067s0166, Kaladp0067s0182, Kaladp0067s0217, Kaladp0067s0262, Kaladp0067s0275, Kaladp0068s0105, Kaladp0068s0156, Kaladp0068s0186, Kaladp0068s0233, Kaladp0068s0282, Kaladp0068s0356, Kaladp0068s0379, Kaladp0069s0033, Kaladp0070s0020, Kaladp0070s0059, Kaladp0070s0090, Kaladp0070s0107, Kaladp0070s0165, Kaladp0071s0088, Kaladp0071s0103, Kaladp0071s0163, Kaladp0071s0178, Kaladp0071s0269,
Kaladp0071s0280, Kaladp0071s0373, Kaladp0071s0421, Kaladp0072s0102, Kaladp0073s0054, Kaladp0073s0133, Kaladp0074s0015, Kaladp0074s0032, Kaladp0074s0071, Kaladp0076s0044, Kaladp0076s0061, Kaladp0076s0130, Kaladp0076s0132, Kaladp0076s0200, Kaladp0076s0213, Kaladp0076s0356, Kaladp0076s0407, Kaladp0078s0001, Kaladp0079s0007, Kaladp0079s0085, Kaladp0079s0136, Kaladp0079s0163, Kaladp0079s0173, Kaladp0080s0023, Kaladp0080s0024,
Kaladp0081s0036, Kaladp0081s0073, Kaladp0081s0074, Kaladp0081s0236, Kaladp0081s0237, Kaladp0081s0324, Kaladp0081s0336, Kaladp0081s0349, Kaladp0082s0013, Kaladp0082s0015, Kaladp0082s0052, Kaladp0082s0123, Kaladp0082s0124, Kaladp0082s0191, Kaladp0083s0064, Kaladp0083s0074, Kaladp0084s0022, Kaladp0085s0081, Kaladp0086s0058, Kaladp0087s0133, Kaladp0087s0179, Kaladp0088s0053, Kaladp0089s0031, Kaladp0089s0085, Kaladp0089s0096,
Kaladp0089s0113, Kaladp0089s0121, Kaladp0090s0065, Kaladp0091s0012, Kaladp0091s0014, Kaladp0091s0055, Kaladp0091s0065, Kaladp0092s0004, Kaladp0092s0021, Kaladp0092s0057, Kaladp0092s0154, Kaladp0092s0176, Kaladp0093s0009, Kaladp0093s0055, Kaladp0093s0097, Kaladp0093s0163, Kaladp0094s0007, Kaladp0094s0092, Kaladp0094s0098, Kaladp0094s0106, Kaladp0094s0108, Kaladp0095s0029, Kaladp0095s0043, Kaladp0095s0068, Kaladp0095s0085,
Kaladp0095s0303, Kaladp0095s0306, Kaladp0095s0310, Kaladp0095s0451, Kaladp0095s0480, Kaladp0095s0544, Kaladp0095s0545, Kaladp0095s0583, Kaladp0095s0691, Kaladp0095s0840, Kaladp0095s0841, Kaladp0096s0050, Kaladp0096s0058, Kaladp0098s0025, Kaladp0098s0129, Kaladp0098s0131, Kaladp0098s0151, Kaladp0098s0180, Kaladp0098s0243, Kaladp0099s0026, Kaladp0099s0066, Kaladp0100s0070, Kaladp0100s0075, Kaladp0100s0087, Kaladp0100s0100,
Kaladp0101s0097, Kaladp0101s0098, Kaladp0101s0239, Kaladp0101s0282, Kaladp0102s0103, Kaladp0102s0128, Kaladp0108s0008, Kaladp0110s0011, Kaladp0152s0003, Kaladp0162s0002, Kaladp0172s0026, Kaladp0192s0016, Kaladp0192s0043, Kaladp0201s0003, Kaladp0208s0004, Kaladp0232s0002, Kaladp0260s0001, Kaladp0262s0009, Kaladp0266s0028, Kaladp0266s0031, Kaladp0267s0001, Kaladp0267s0007, Kaladp0279s0002, Kaladp0279s0003, Kaladp0318s0008,
Kaladp0332s0005, Kaladp0374s0001, Kaladp0375s0010, Kaladp0381s0002, Kaladp0395s0034, Kaladp0417s0006, Kaladp0442s0031, Kaladp0475s0001, Kaladp0490s0006, Kaladp0490s0011, Kaladp0496s0005, Kaladp0515s0169, Kaladp0515s0176, Kaladp0515s0200, Kaladp0520s0017, Kaladp0538s0005, Kaladp0538s0024, Kaladp0538s0032, Kaladp0548s0002, Kaladp0550s0008, Kaladp0565s0003, Kaladp0571s0002, Kaladp0574s0007, Kaladp0574s0010, Kaladp0577s0018,
Kaladp0586s0005, Kaladp0607s0012, Kaladp0607s0040, Kaladp0607s0046, Kaladp0630s0059, Kaladp0630s0075, Kaladp0630s0076, Kaladp0671s0013, Kaladp0674s0023, Kaladp0674s0033, Kaladp0674s0035, Kaladp0674s0048, Kaladp0674s0050, Kaladp0674s0088, Kaladp0674s0188, Kaladp0711s0001, Kaladp0747s0010, Kaladp0761s0003, Kaladp0773s0006, Kaladp0773s0008, Kaladp0807s0003, Kaladp0808s0032, Kaladp0808s0039, Kaladp0808s0044, Kaladp0811s0001,
Kaladp0824s0010, Kaladp0837s0004, Kaladp0840s0015, Kaladp0844s0007, Kaladp0864s0007, Kaladp0867s0010, Kaladp0872s0016, Kaladp0878s0001, Kaladp0878s0003, Kaladp0891s0012, Kaladp0902s0013, Kaladp0909s0001, Kaladp0921s0014, Kaladp0921s0017, Kaladp0921s0018, Kaladp0969s0002, Kaladp1006s0033, Kaladp1024s0001, Kaladp1038s0004, Kaladp1071s0003, Kaladp1078s0006, Kaladp1117s0006, Kaladp1129s0015, Kaladp1129s0021, Kaladp1129s0048,
Kaladp1129s0052, Kaladp1153s0002, Kaladp1198s0006, Kaladp1222s0036, Kaladp1262s0006, Kaladp1262s0009, Kaladp1314s0003, Kaladp1319s0035
